Phenylacetate degradation in Breoghania corrubedonensis

Class: Aromatic compound metabolism. Proteins placed by automatic annotation (unreviewed entries).

Member: phenylacetate--CoA ligase (EC 6.2.1.30). Genes: C8N35_103176 (A0A2T5VB67)
  2-phenylacetate + ATP + CoA = phenylacetyl-CoA + AMP + diphosphate [RHEA:20956]
